MapMan bin: Protein modification > phosphorylation > TKL protein kinase superfamily > protein kinase (LRR-IV)
Species: Salvia bowleyana
Database: MapMan bin assignment (PLAZA 5.0)
Identifier: 18.4.1.4
Parent bin: Protein modification > phosphorylation > TKL protein kinase superfamily

Genes assigned to this bin (5):
SalBow4G0107, SalBow4G1563, SalBow5G1774, SalBow5G5687, SalBow6G4440
